# Riboflavin metabolism - Aliarcobacter trophiarum
KEGG pathway atp00740
Organism: Aliarcobacter trophiarum (Prokaryotes > Bacteria > Campylobacterota > Aliarcobacter)
The steps and any description are KEGG's general ones. This genome's genes are matched to them by orthology.
Class: Metabolism > Metabolism of cofactors and vitamins

[Riboflavin biosynthesis, plants and bacteria, GTP => riboflavin/FMN/FAD (module M00125, partly present)]
1. GTP => 2,5-Diamino-6-(5-phospho-D-ribosylamino)pyrimidin-4(3H)-one. GTP + 4 H2O <=> Formate + 2,5-Diamino-6-(5-phospho-D-ribosylamino)pyrimidin-4(3H)-one + 2 Orthophosphate (R00425, EC 3.5.4.25). Catalysed by GTP cyclohydrolase II: ribA (ATR_0820); 3,4-dihydroxy 2-butanone 4-phosphate synthase / GTP cyclohydrolase II: ribAB (ATR_1237).
2. 2,5-Diamino-6-(5-phospho-D-ribosylamino)pyrimidin-4(3H)-one => 5-Amino-6-(5'-phosphoribosylamino)uracil. 2,5-Diamino-6-(5-phospho-D-ribosylamino)pyrimidin-4(3H)-one + H2O <=> 5-Amino-6-(5'-phosphoribosylamino)uracil + Ammonia (R03459, EC 3.5.4.26). Catalysed by diaminohydroxyphosphoribosylaminopyrimidine deaminase / 5-amino-6-(5-phosphoribosylamino)uracil reductase: ribD (ATR_1752).
3. 5-Amino-6-(5'-phosphoribosylamino)uracil => 5-Amino-6-(5'-phospho-D-ribitylamino)uracil. 5-Amino-6-(5'-phospho-D-ribitylamino)uracil + NADP+ <=> 5-Amino-6-(5'-phosphoribosylamino)uracil + NADPH + H+ (R03458, EC 1.1.1.193). Catalysed by diaminohydroxyphosphoribosylaminopyrimidine deaminase / 5-amino-6-(5-phosphoribosylamino)uracil reductase: ribD.
4. 5-Amino-6-(5'-phospho-D-ribitylamino)uracil => 5-Amino-6-(1-D-ribitylamino)uracil. Reaction R07280. No gene is listed for this step.
5. New starting compound: D-Ribulose 5-phosphate => L-3,4-Dihydroxybutan-2-one 4-phosphate. D-Ribulose 5-phosphate <=> L-3,4-Dihydroxybutan-2-one 4-phosphate + Formate (R07281, EC 4.1.99.12). Catalysed by 3,4-dihydroxy 2-butanone 4-phosphate synthase / GTP cyclohydrolase II: ribAB.
6. 5-Amino-6-(1-D-ribitylamino)uracil + L-3,4-Dihydroxybutan-2-one 4-phosphate => 6,7-Dimethyl-8-(D-ribityl)lumazine. 5-Amino-6-(1-D-ribitylamino)uracil + L-3,4-Dihydroxybutan-2-one 4-phosphate <=> 6,7-Dimethyl-8-(D-ribityl)lumazine + 2 H2O + Orthophosphate (R04457, EC 2.5.1.78). Catalysed by 6,7-dimethyl-8-ribityllumazine synthase: ribH (ATR_1451).
7. 6,7-Dimethyl-8-(D-ribityl)lumazine => Riboflavin. 2 6,7-Dimethyl-8-(D-ribityl)lumazine <=> Riboflavin + 5-Amino-6-(1-D-ribitylamino)uracil (R00066, EC 2.5.1.9). Catalysed by riboflavin synthase: ribE (ATR_1884).
8. Riboflavin => FMN. ATP + Riboflavin <=> ADP + FMN (R00549, EC 2.7.1.26). Catalysed by riboflavin kinase / FMN adenylyltransferase: ribF (ATR_0494).
9. FMN => FAD. ATP + FMN <=> Diphosphate + FAD (R00161, EC 2.7.7.2). Catalysed by riboflavin kinase / FMN adenylyltransferase: ribF.

[Further reactions]
Dimethylallyl phosphate + Reduced FMN => Prenylated FMNH2. Dimethylallyl phosphate + Reduced FMN <=> Prenylated FMNH2 + Orthophosphate (R11225, EC 2.5.1.129). Catalysed by flavin prenyltransferase: ubiX (ATR_1336).
Prenol => Dimethylallyl phosphate. Prenol + ATP <=> Dimethylallyl phosphate + ADP (R12897, EC 2.7.1.-). Catalysed by hydroxyethylthiazole kinase: thiM (ATR_0094).
